Steroid degradation - Chitinibacter bivalviorum
KEGG pathway chiz00984
Organism: Chitinibacter bivalviorum (Prokaryotes > Bacteria > Betaproteobacteria > Chitinibacter)
Derived from the reference map by orthology, which does not show that the pathway is active here.
Class: Metabolism > Xenobiotics biodegradation and metabolism

[Reactions]
3-[(3aS,4S,5R,7aS)-5-Hydroxy-7a-methyl-1-oxooctahydro-1H-inden-4-yl]-3-oxopropanoyl-CoA => Acetyl-CoA + (3aS,4S,5R,7aS)-5-Hydroxy-7a-methyl-1-oxooctahydro-1H-indene-4-carboxyl-CoA. 3-[(3aS,4S,5R,7aS)-5-Hydroxy-7a-methyl-1-oxooctahydro-1H-inden-4-yl]-3-oxopropanoyl-CoA + CoA <=> (3aS,4S,5R,7aS)-5-Hydroxy-7a-methyl-1-oxooctahydro-1H-indene-4-carboxyl-CoA + Acetyl-CoA (R13479, EC 2.3.1.16). Catalysed by acetyl-CoA acyltransferase: HQ393_06115.
9-Carboxy-6-methyl-3,7-dioxononanoyl-CoA => Acetyl-CoA + 7-Carboxy-4-methyl-5-oxoheptanoyl-CoA. 9-Carboxy-6-methyl-3,7-dioxononanoyl-CoA + CoA <=> 7-Carboxy-4-methyl-5-oxoheptanoyl-CoA + Acetyl-CoA (R13483, EC 2.3.1.16). Catalysed by acetyl-CoA acyltransferase: HQ393_06115.
3,24-Dioxocholest-4-en-26-oyl-CoA => Propanoyl-CoA + 3-Oxochol-4-en-24-oyl-CoA. 3,24-Dioxocholest-4-en-26-oyl-CoA + CoA <=> 3-Oxochol-4-en-24-oyl-CoA + Propanoyl-CoA (R13467, EC 2.3.1.16). Catalysed by acetyl-CoA acyltransferase: HQ393_06115.
3,22-Dioxochol-4-en-24-oyl-CoA => Acetyl-CoA + 3-Oxopregnene-20-carboxyl-CoA. 3,22-Dioxochol-4-en-24-oyl-CoA + CoA <=> 3-Oxopregnene-20-carboxyl-CoA + Acetyl-CoA (R13471, EC 2.3.1.16). Catalysed by acetyl-CoA acyltransferase: HQ393_06115.
